74940 (GEMsforTrophicLevels): Transport reactions (part 20 of 22)
Organism: Oncorhynchus tshawytscha
3903 reactions and 1238 genes.

3445. HMR_0446
   glycerol [cytosol] <=> glycerol [mitochondria]
   Evidence: PMID 9124577

3446. HMR 0469 (HMR_0469)
   ATP [cytosol] + H2O [cytosol] + PE-LD pool [cytosol] => ADP [cytosol] + H+ [cytosol] + PE-LD pool [extracellular] + Pi [cytosol]
   Evidence: PMID 12663868, 16622704, 17404808

3447. Phosphatidylethanolamine Flippase (PEFLIP), EC 3.6.3.1
   ATP [cytosol] + H2O [cytosol] + PE-LD pool [extracellular] => ADP [cytosol] + H+ [cytosol] + PE-LD pool [cytosol] + Pi [cytosol]
   Genes: ENSOTSG00005025580 or LOC112221113 or ENSOTSG00005039060
   Evidence: PMID 10198212, 10856717, 11353404

3448. HMR_8528
   PE-LD pool [cytosol] <=> PE-LD pool [mitochondria]

3449. HMR_8527
   PE-LD pool [cytosol] <=> PE-LD pool [Golgi apparatus]

3450. Phosphatidylethanolamine Flippase (PEFLIPm), EC 3.6.3.1
   ATP [cytosol] + H2O [cytosol] + PE-LD pool [cytosol] => ADP [cytosol] + H+ [cytosol] + PE-LD pool [mitochondria] + Pi [cytosol]
   Genes: ENSOTSG00005025580 or LOC112221113 or ENSOTSG00005039060
   Evidence: PMID 10198212, 10856717, 11353404

3451. Phosphatidylethanolamine Transport (PEt), EC 2.3.1.12
   PE-LD pool [extracellular] <=> PE-LD pool [cytosol]
   Evidence: PMID 11591435, 12814641, 15599942, 1679347, 7487879, 8188243

3452. HMR_1910
   ATP [endoplasmic reticulum] + cholesterol [endoplasmic reticulum] + H2O [endoplasmic reticulum] => ADP [endoplasmic reticulum] + cholesterol [cytosol] + H+ [endoplasmic reticulum] + Pi [endoplasmic reticulum]
   Evidence: PMID 15209530

3453. HMR_1911
   ATP [cytosol] + cholesterol [cytosol] + H2O [cytosol] => ADP [cytosol] + cholesterol [extracellular] + H+ [cytosol] + Pi [cytosol]
   Genes: (abcg5 and abcg8) or LOC112266692 or ENSOTSG00005015678 or LOC112256275 or ENSOTSG00005019325 or abca1b or LOC112265929 or ENSOTSG00005040583
   Evidence: PMID 12663868, 16622704, 17404808

3454. HMR_1919, EC 2.8.2.2
   cholesterol + PAPS => cholesterol-sulfate + H+ + PAP  (cytosol)
   Genes: ENSOTSG00005000574 or LOC112249127 or ENSOTSG00005005659 or sult2st2 or sult3st1 or ENSOTSG00005016283 or ENSOTSG00005016339 or sult5a1 or ENSOTSG00005024985 or ENSOTSG00005026677 or sult2st3 or LOC112222253 or ENSOTSG00005033167 or LOC112235838 or LOC112227839 or LOC112247761

3455. HMR 7949 (HMR_7949)
   cholesterol-sulfate [cytosol] <=> cholesterol-sulfate [endoplasmic reticulum]

3456. Transport of Cholesterol Sulfate, Extracellular Space, within Lipoproteins (CHSTEROLSte)
   cholesterol-sulfate [cytosol] => cholesterol-sulfate [extracellular]
   Evidence: PMID 10998465

3457. HMR_1915
   cholesterol [cytosol] <=> cholesterol [mitochondria]

3458. HMR_5046
   cholesterol [lysosome] <=> cholesterol [mitochondria]
   Genes: LOC112236133 or LOC112258614

3459. Cholesterol Intracellular Transport (CHSTEROLt2)
   cholesterol [endoplasmic reticulum] <=> cholesterol [mitochondria]
   Evidence: PMID 12370263, 12770731

3460. HMR_1917
   cholesterol [cytosol] <=> cholesterol [lysosome]
   Genes: npc1 or ENSOTSG00005034498 or LOC112226768 or hdlbpa

3461. HMR_5045
   cholesterol [lysosome] <=> cholesterol [endoplasmic reticulum]

3462. HMR_1530
   cholesterol [cytosol] <=> cholesterol [endoplasmic reticulum]

3463. ATP-Binding Cassette (ABC) Tcdb:3.A.1.204.5 (r0924)
   ATP [endoplasmic reticulum] + cholesterol [endoplasmic reticulum] + H2O [endoplasmic reticulum] => ADP [endoplasmic reticulum] + cholesterol [extracellular] + H+ [endoplasmic reticulum] + Pi [endoplasmic reticulum]
   Genes: abcg5 and abcg8
   Evidence: PMID 15209530

3464. HMR 1916 (HMR_1916)
   cholesterol [cytosol] <=> cholesterol [Golgi apparatus]
   Genes: npc1 or ENSOTSG00005034498 or LOC112226768 or hdlbpa

3465. HMR_8661
   ATP [cytosol] + cholesterol [Golgi apparatus] + H2O [cytosol] => ADP [cytosol] + cholesterol [cytosol] + H+ [cytosol] + Pi [cytosol]
   Genes: ENSOTSG00005015678 or LOC112256275 or ENSOTSG00005019325 or abca1b or ENSOTSG00005040583

3466. HMR_4321
   fructose [cytosol] <=> fructose [extracellular]
   Genes: slc2a11a or ENSOTSG00005004118 or LOC112216433 or ENSOTSG00005006906 or ENSOTSG00005009449 or LOC112263125 or ENSOTSG00005014247 or LOC112263300 or slc2a3b or LOC112248232 or slc2a9l1 or slc2a15a or LOC112232817 or slc2a11l or ENSOTSG00005038588 or LOC112239991 or LOC112247814 or ENSOTSG00005044578 or ENSOTSG00005046594 or ENSOTSG00005047578
   Evidence: PMID 12750891

3467. HMR_8872
   fructose [extracellular] + Na+ [extracellular] => fructose [cytosol] + Na+ [cytosol]
   Genes: slc5a9

3468. HMR_4861
   inositol [cytosol] <=> inositol [extracellular]
   Genes: LOC112214414 or LOC112216788
   Evidence: PMID 10785372, 1313850, 1992775, 3085711, 7822436, 8240303

3469. HMR_8911
   inositol [extracellular] + Na+ [extracellular] => inositol [cytosol] + Na+ [cytosol]
   Genes: ENSOTSG00005000452 or ENSOTSG00005003006 or ENSOTSG00005005623 or ENSOTSG00005024008

3470. HMR_4860
   inositol [cytosol] => inositol [endoplasmic reticulum]
   Evidence: PMID 10785372, 1313850, 1992775, 3085711, 7822436, 8240303

3471. HMR_8912
   inositol [extracellular] + 2 Na+ [extracellular] => inositol [cytosol] + 2 Na+ [cytosol]
   Genes: ENSOTSG00005000452 or ENSOTSG00005003006 or ENSOTSG00005005623 or ENSOTSG00005024008 or slc5a11

3472. HMR_9611
   H+ [extracellular] + inositol [extracellular] => H+ [cytosol] + inositol [cytosol]
   Genes: LOC112214414 or LOC112216788

3473. HMR_4958
   ribose [cytosol] <=> ribose [extracellular]
   Evidence: PMID 15234337

3474. Ribose Transport in via Proton Symporter (RIBt2)
   H+ [extracellular] + ribose [extracellular] => H+ [cytosol] + ribose [cytosol]
   Evidence: PMID 15234337

3475. HMR_4983
   Na+ [extracellular] + thymidine [extracellular] => Na+ [cytosol] + thymidine [cytosol]
   Genes: LOC121838747
   Evidence: PMID 12856181, 10772724

3476. HMR_5034
   thymidine [cytosol] <=> thymidine [extracellular]
   Genes: LOC112223213 or ENSOTSG00005006998 or ENSOTSG00005010664 or slc29a1a or ENSOTSG00005013943 or ENSOTSG00005013944 or LOC112255674 or ENSOTSG00005029677 or ENSOTSG00005046383
   Evidence: PMID 12838422, 12006583, 14747464, 16595656, 17187757, 17279066, 7479738

3477. HMR_6356
   2 Na+ [extracellular] + thymidine [extracellular] => 2 Na+ [cytosol] + thymidine [cytosol]
   Genes: slc28a1
   Evidence: PMID 12856181

3478. HMR_5033
   thymidine [cytosol] <=> thymidine [mitochondria]
   Genes: LOC112223213 or slc29a1a or LOC112255674 or ENSOTSG00005046383
   Evidence: PMID 12838422, 12006583, 14747464, 16595656, 17187757, 17279066, 7479738

3479. HMR_7726
   thymidine [cytosol] <=> thymidine [lysosome]
   Genes: ENSOTSG00005004951

3480. Thymidine Transport in via Proton Symport Reversible (THMDt2r)
   H+ [extracellular] + thymidine [extracellular] <=> H+ [cytosol] + thymidine [cytosol]
   Genes: slc28a1

3481. HMR_4989
   nicotinate [cytosol] <=> nicotinate [extracellular]
   Evidence: PMID 17928533

3482. Transport of Nicotinate (NACHORCTL3le)
   H+ [extracellular] + nicotinate [extracellular] => H+ [cytosol] + nicotinate [cytosol]
   Genes: ENSOTSG00005014993 or LOC112222874
   Evidence: PMID 18411268, 15728713

3483. Nicotinate Transport by Smct1 (NACSMCTte)
   Na+ [extracellular] + nicotinate [extracellular] <=> Na+ [cytosol] + nicotinate [cytosol]
   Genes: ENSOTSG00005014314 or ENSOTSG00005030401

3484. HMR_4992
   creatine [cytosol] <=> creatine [extracellular]
   Genes: slc6a8
   Evidence: PMID 11165387, 12110547, 12145274, 15918910, 3896131, 9386672

3485. HMR_8429
   creatine [extracellular] + 2 Na+ [extracellular] => creatine [cytosol] + 2 Na+ [cytosol]
   Genes: slc6a8

3486. HMR_8428
   creatine [cytosol] => creatine [mitochondria]

3487. HMR_5003
   cytidine [cytosol] <=> cytidine [extracellular]
   Genes: LOC112223213 or ENSOTSG00005006998 or ENSOTSG00005010664 or slc29a1a or ENSOTSG00005013943 or ENSOTSG00005013944 or LOC112255674 or ENSOTSG00005029677 or ENSOTSG00005046383
   Evidence: PMID 12838422, 12006583, 14747464, 16595656, 17187757, 17279066, 7479738

3488. HMR_5038
   cytidine [extracellular] + Na+ [extracellular] => cytidine [cytosol] + Na+ [cytosol]
   Genes: LOC121838747
   Evidence: PMID 12856181, 10772724

3489. HMR_7723
   cytidine [cytosol] <=> cytidine [mitochondria]
   Genes: LOC112223213 or slc29a1a or LOC112255674 or ENSOTSG00005046383

3490. HMR_8447
   cytidine [cytosol] <=> cytidine [nucleus]

3491. HMR_7722
   cytidine [cytosol] <=> cytidine [lysosome]
   Genes: ENSOTSG00005004951

3492. Cytidine Transport in via Proton Symport, Reversible (CYTDt2r)
   cytidine [extracellular] + H+ [extracellular] <=> cytidine [cytosol] + H+ [cytosol]
   Genes: slc28a1

3493. HMR_6361
   cytidine [extracellular] + 2 Na+ [extracellular] => cytidine [cytosol] + 2 Na+ [cytosol]
   Genes: slc28a1
   Evidence: PMID 12856181

3494. HMR_5008
   deoxyuridine [cytosol] <=> deoxyuridine [extracellular]
   Genes: LOC112223213 or ENSOTSG00005006998 or ENSOTSG00005010664 or slc29a1a or ENSOTSG00005013943 or ENSOTSG00005013944 or LOC112255674 or ENSOTSG00005029677 or ENSOTSG00005046383
   Evidence: PMID 12838422, 12006583, 14747464, 16595656, 17187757, 17279066, 7479738

3495. HMR_6352
   deoxyuridine [extracellular] + Na+ [extracellular] => deoxyuridine [cytosol] + Na+ [cytosol]
   Genes: LOC121838747 or slc28a1
   Evidence: PMID 12856181, 10772724

3496. HMR_8868
   deoxyuridine [cytosol] <=> deoxyuridine [nucleus]

3497. HMR 6362 (HMR_6362)
   deoxyuridine [extracellular] + 2 Na+ [extracellular] => deoxyuridine [cytosol] + 2 Na+ [cytosol]
   Genes: slc28a1
   Evidence: PMID 12856181

3498. HMR_5013
   spermine [cytosol] <=> spermine [extracellular]
   Genes: oatx or LOC112228251 or ENSOTSG00005016408 or LOC112250059 or LOC112265887 or LOC112259374 or ENSOTSG00005047217
   Evidence: PMID 1526979

3499. Spermine Transport via Proton Antiport (SPRMt2r)
   H+ [cytosol] + spermine [extracellular] <=> H+ [extracellular] + spermine [cytosol]
   Evidence: PMID 21749716

3500. HMR_6928
   spermine [cytosol] <=> spermine [peroxisome]

3501. HMR_5021
   ascorbate [extracellular] + Na+ [extracellular] => ascorbate [cytosol] + Na+ [cytosol]
   Genes: slc23a2 or LOC112258318 or LOC112249509 or LOC112228264
   Evidence: PMID 14977409

3502. HMR_8618
   ascorbate [cytosol] <=> ascorbate [extracellular]

3503. HMR_6275
   ascorbate [extracellular] + 2 Na+ [extracellular] => ascorbate [cytosol] + 2 Na+ [cytosol]
   Genes: slc23a2 or LOC112258318 or LOC112249509 or LOC112228264
   Evidence: PMID 12845532

3504. Transport of L-Ascorbate by Svct1 Or Svct2 Transporter (ASCBSVCTtc)
   ascorbate [extracellular] + ATP [cytosol] + H2O [cytosol] + 2 Na+ [extracellular] => ADP [cytosol] + ascorbate [cytosol] + H+ [cytosol] + 2 Na+ [cytosol] + Pi [cytosol]
   Genes: slc23a2 or LOC112258318 or LOC112249509 or LOC112228264
   Evidence: PMID 18094143, 11396616, 17222174

3505. HMR_5035
   uridine [cytosol] <=> uridine [extracellular]
   Genes: LOC112223213 or ENSOTSG00005006998 or ENSOTSG00005010664 or slc29a1a or ENSOTSG00005013943 or ENSOTSG00005013944 or LOC112255674 or ENSOTSG00005029677 or ENSOTSG00005046383
   Evidence: PMID 12838422, 12006583, 14747464, 16595656, 17187757, 17279066, 7479738

3506. HMR_6351
   Na+ [extracellular] + uridine [extracellular] => Na+ [cytosol] + uridine [cytosol]
   Genes: LOC121838747
   Evidence: PMID 12856181, 10772724

3507. HMR_7719
   uridine [cytosol] <=> uridine [mitochondria]
   Genes: LOC112223213 or slc29a1a or LOC112255674 or ENSOTSG00005046383

3508. HMR_8862
   uridine [cytosol] <=> uridine [nucleus]

3509. HMR_7718
   uridine [cytosol] <=> uridine [lysosome]
   Genes: ENSOTSG00005004951

3510. Uridine Transport in via Proton Symport Reversible (URIt2r)
   H+ [extracellular] + uridine [extracellular] <=> H+ [cytosol] + uridine [cytosol]
   Genes: slc28a1

3511. HMR_6358
   2 Na+ [extracellular] + uridine [extracellular] => 2 Na+ [cytosol] + uridine [cytosol]
   Genes: slc28a1
   Evidence: PMID 12856181

3512. HMR_5039
   deoxyadenosine [extracellular] + Na+ [extracellular] => deoxyadenosine [cytosol] + Na+ [cytosol]
   Genes: LOC121838747
   Evidence: PMID 12856181, 10772724

3513. HMR_6367
   deoxyadenosine [cytosol] <=> deoxyadenosine [extracellular]
   Genes: LOC112223213 or ENSOTSG00005006998 or ENSOTSG00005010664 or slc29a1a or ENSOTSG00005013943 or ENSOTSG00005013944 or LOC112255674 or ENSOTSG00005029677 or ENSOTSG00005046383
   Evidence: PMID 12838422, 12006583, 14747464, 16595656, 17187757, 17279066, 7479738

3514. HMR 6363 (HMR_6363)
   deoxyadenosine [extracellular] + 2 Na+ [extracellular] => deoxyadenosine [cytosol] + 2 Na+ [cytosol]
   Genes: slc28a1
   Evidence: PMID 12856181

3515. HMR_5040
   deoxycytidine [extracellular] + Na+ [extracellular] => deoxycytidine [cytosol] + Na+ [cytosol]
   Genes: LOC121838747
   Evidence: PMID 12856181, 10772724

3516. HMR_6368
   deoxycytidine [cytosol] <=> deoxycytidine [extracellular]
   Genes: LOC112223213 or ENSOTSG00005006998 or ENSOTSG00005010664 or slc29a1a or ENSOTSG00005013943 or ENSOTSG00005013944 or LOC112255674 or ENSOTSG00005029677 or ENSOTSG00005046383
   Evidence: PMID 12838422, 12006583, 14747464, 16595656, 17187757, 17279066, 7479738

3517. HMR 6364 (HMR_6364)
   deoxycytidine [extracellular] + 2 Na+ [extracellular] => deoxycytidine [cytosol] + 2 Na+ [cytosol]
   Genes: slc28a1
   Evidence: PMID 12856181

3518. HMR_8475
   deoxycytidine [cytosol] <=> deoxycytidine [mitochondria]
   Genes: LOC112223213 or ENSOTSG00005006998 or ENSOTSG00005010664 or slc29a1a or ENSOTSG00005013943 or ENSOTSG00005013944 or LOC112255674 or ENSOTSG00005029677 or ENSOTSG00005046383
   Evidence: PMID 12838422, 12006583, 14747464, 16595656, 17187757, 17279066, 7479738

3519. HMR 8476 (HMR_8476)
   deoxycytidine [cytosol] <=> deoxycytidine [nucleus]
   Genes: LOC112223213 or ENSOTSG00005006998 or ENSOTSG00005010664 or slc29a1a or ENSOTSG00005013943 or ENSOTSG00005013944 or LOC112255674 or ENSOTSG00005029677 or ENSOTSG00005046383
   Evidence: PMID 12838422, 12006583, 14747464, 16595656, 17187757, 17279066, 7479738

3520. HMR_5041
   deoxyguanosine [extracellular] + Na+ [extracellular] => deoxyguanosine [cytosol] + Na+ [cytosol]
   Genes: LOC121838747
   Evidence: PMID 12856181, 10772724

3521. HMR_6366
   deoxyguanosine [cytosol] <=> deoxyguanosine [extracellular]
   Genes: LOC112223213 or ENSOTSG00005006998 or ENSOTSG00005010664 or slc29a1a or ENSOTSG00005013943 or ENSOTSG00005013944 or LOC112255674 or ENSOTSG00005029677 or ENSOTSG00005046383
   Evidence: PMID 12838422, 12006583, 14747464, 16595656, 17187757, 17279066, 7479738

3522. HMR 6359 (HMR_6359)
   deoxyguanosine [extracellular] + 2 Na+ [extracellular] => deoxyguanosine [cytosol] + 2 Na+ [cytosol]
   Genes: slc28a1
   Evidence: PMID 12856181

3523. HMR_4997
   deoxyguanosine [cytosol] => deoxyguanosine [mitochondria]
   Genes: LOC112223213 or ENSOTSG00005006998 or ENSOTSG00005010664 or slc29a1a or ENSOTSG00005013943 or ENSOTSG00005013944 or LOC112255674 or ENSOTSG00005029677 or ENSOTSG00005046383
   Evidence: PMID 12006583, 16595656, 17187757, 3566277

3524. HMR_5987
   Fe2+ [extracellular] + H+ [extracellular] => Fe2+ [cytosol] + H+ [cytosol]
   Genes: LOC112216120 or LOC112235353 or ENSOTSG00005014795 or ENSOTSG00005019491 or slc40a1 or slc11a2 or LOC112221746
   Evidence: PMID 14530970

3525. HMR_9197
   Fe2+ [cytosol] => Fe2+ [extracellular]
   Genes: LOC112235353 or ENSOTSG00005014795 or ENSOTSG00005019491 or slc40a1

3526. HMR_5420
   Fe2+ [cytosol] => Fe2+ [mitochondria]
   Genes: LOC112256668 or ENSOTSG00005039703 or ENSOTSG00005039947 or slc25a37 or ENSOTSG00005043480 or ENSOTSG00005044989

3527. Transport of Iron (Fe2+), Mitochondrial (FE2tm)
   Fe2+ [cytosol] + H+ [inner mitochondria] => Fe2+ [mitochondria] + H+ [mitochondria]
   Evidence: PMID 10383398, 12755454

3528. HMR_5989
   H+ [extracellular] + zinc [extracellular] => H+ [cytosol] + zinc [cytosol]
   Genes: slc39a8 or LOC112216120 or LOC112265795 or slc39a6 or LOC112216245 or LOC112229528 or slc39a14 or LOC112221844 or LOC112263565 or ENSOTSG00005019058 or slc39a10 or LOC112250711 or LOC112249050 or slc11a2 or LOC112221746
   Evidence: PMID 14530970

3529. HMR_6370
   zinc [cytosol] => zinc [extracellular]
   Genes: LOC112257181 or slc30a1a or LOC112217427
   Evidence: PMID 12748859

3530. HMR_9199
   zinc [cytosol] => zinc [Golgi apparatus]
   Genes: LOC112253137 or LOC112250698 or slc30a7 or LOC112255582

3531. HMR_9200
   zinc [cytosol] <=> zinc [endoplasmic reticulum]
   Genes: ENSOTSG00005021727 or slc39a7 or ENSOTSG00005045550

3532. HMR_6059
   H+ [extracellular] + thiamin [extracellular] => H+ [cytosol] + thiamin [cytosol]
   Genes: LOC112265385 or LOC112251599 or ENSOTSG00005024495 or ENSOTSG00005034009
   Evidence: PMID 14770311

3533. Thiamine Transport in via Proton Symport, Mitochondrial (THMt2m), EC 2.3.1.21
   thiamin [cytosol] + H+ [inner mitochondria] => H+ [mitochondria] + thiamin [mitochondria]
   Evidence: PMID 12014993

3534. Transport of Thiamine (THMATPe)
   ATP [cytosol] + H2O [cytosol] + thiamin [cytosol] => ADP [cytosol] + H+ [cytosol] + Pi [cytosol] + thiamin [extracellular]
   Evidence: PMID 10964259, 8254515

3535. Thiamine Transprot (Passive - Red Blood Cell) (THMtrbc)
   thiamin [extracellular] <=> thiamin [cytosol]
   Evidence: PMID 21749716

3536. Thiamine Transport in via Proton Antiport (THMt3)
   H+ [cytosol] + thiamin [extracellular] <=> H+ [extracellular] + thiamin [cytosol]
   Genes: LOC112265385 or LOC112251599 or ENSOTSG00005024495 or ENSOTSG00005034009

3537. HMR_6251
   LTD4 [cytosol] <=> LTD4 [extracellular]
   Evidence: PMID 12883891, 12856180, 11023036, 1554704, 18021224, 4553030, 793184, 8725559, 8781017, 12739169

3538. HMR_6354
   deoxyinosine [extracellular] + Na+ [extracellular] => deoxyinosine [cytosol] + Na+ [cytosol]
   Genes: LOC121838747 or slc28a1
   Evidence: PMID 12856181, 10772724

3539. HMR_6369
   deoxyinosine [cytosol] => deoxyinosine [extracellular]
   Genes: LOC112223213 or ENSOTSG00005006998 or ENSOTSG00005010664 or slc29a1a or ENSOTSG00005013943 or ENSOTSG00005013944 or LOC112255674 or ENSOTSG00005029677 or ENSOTSG00005046383
   Evidence: PMID 12838422, 12006583, 14747464, 16595656, 17187757, 17279066, 7479738

3540. HMR 6365 (HMR_6365)
   deoxyinosine [extracellular] + 2 Na+ [extracellular] => deoxyinosine [cytosol] + 2 Na+ [cytosol]
   Genes: slc28a1
   Evidence: PMID 12856181

3541. HMR_6991
   nitrite [cytosol] <=> nitrite [extracellular]

3542. Nitrite Dioxide Transport, Assumed Diffusion (NO2te)
   H+ [extracellular] + nitrite [extracellular] <=> H+ [cytosol] + nitrite [cytosol]

3543. HMR_7639
   D-aspartate [extracellular] + H+ [extracellular] + K+ [cytosol] + 3 Na+ [extracellular] => D-aspartate [cytosol] + H+ [cytosol] + K+ [extracellular] + 3 Na+ [cytosol]
   Genes: slc1a3a or LOC112226574 or slc1a2a or ENSOTSG00005019397 or LOC112218678 or LOC112219853 or LOC112250808 or LOC112252206 or slc1a7a or LOC112257533 or LOC112252511 or ENSOTSG00005044432 or ENSOTSG00005047237 or LOC112214727

3544. HMR_7640
   D-aspartate [cytosol] <=> D-aspartate [peroxisome]

3545. D-Aspartate Transport, Extracellular (ASPDTDe)
   D-aspartate [cytosol] <=> D-aspartate [extracellular]

3546. HMR_7666
   biotin [extracellular] + H+ [extracellular] => biotin [cytosol] + H+ [cytosol]
   Genes: LOC112221184 or LOC112222423 or ENSOTSG00005029749 or ENSOTSG00005030429

3547. HMR_7665
   biotin [cytosol] <=> biotin [nucleus]

3548. Biotin Reversible Transport via Proton Symport, Mitochondria (BTNt2m), EC 3.5.1.12
   biotin [cytosol] + H+ [cytosol] <=> H+ [mitochondria] + biotin [mitochondria]
   Genes: LOC112221184 or LOC112222423 or ENSOTSG00005029749 or ENSOTSG00005030429
   Evidence: PMID 12949353, 15121743, 16011464

3549. Release of Biotin Across the Basolatral Membrane (BTNTe)
   biotin [cytosol] => biotin [extracellular]
   Evidence: PMID 1953660, 21749321

3550. HMR_7667
   ATP [cytosol] + biotin [extracellular] + H2O [cytosol] + 2 Na+ [extracellular] => ADP [cytosol] + biotin [cytosol] + H+ [cytosol] + 2 Na+ [cytosol] + Pi [cytosol]
   Genes: ENSOTSG00005009224 or ENSOTSG00005014515 or LOC112261503 or slc5a6b or ENSOTSG00005028050

3551. HMR 9609 (HMR_9609)
   biotin [extracellular] + 2 Na+ [extracellular] => biotin [cytosol] + 2 Na+ [cytosol]
   Genes: ENSOTSG00005009224 or ENSOTSG00005014515 or LOC112261503 or slc5a6b or ENSOTSG00005028050

3552. Biotin Transport via Sodium Symport (BTNt3i)
   ATP [cytosol] + biotin [extracellular] + H2O [cytosol] + Na+ [extracellular] => ADP [cytosol] + biotin [cytosol] + H+ [cytosol] + Na+ [cytosol] + Pi [cytosol]
   Genes: ENSOTSG00005009224 or ENSOTSG00005014515 or LOC112261503 or slc5a6b or ENSOTSG00005028050
   Evidence: PMID 10329687, 10334869, 12646417, 15561972, 9516450

3553. Biotin Uptake (Antiport) (BTNt4i)
   biotin [extracellular] + H+ [cytosol] => biotin [cytosol] + H+ [extracellular]
   Genes: LOC112265385 or LOC112251599 or ENSOTSG00005024495 or ENSOTSG00005034009
   Evidence: PMID 14770311, 15623830

3554. HMR_8015
   vitamin D3 [cytosol] => vitamin D3 [extracellular]

3555. HMR_8364
   acetone [extracellular] + H+ [extracellular] => acetone [cytosol] + H+ [cytosol]
   Genes: LOC112221184 or LOC112216978 or LOC112259220 or LOC112214231 or LOC112222423 or slc16a3b or ENSOTSG00005029749 or ENSOTSG00005030429 or LOC121838707

3556. HMR_8365
   acetone [cytosol] + H+ [inner mitochondria] => acetone [mitochondria] + H+ [mitochondria]
   Genes: LOC112221184 or LOC112222423 or ENSOTSG00005029749 or ENSOTSG00005030429

3557. Free Diffusion (r0927)
   acetone [mitochondria] => acetone [extracellular]
   Evidence: PMID 4358819

3558. HMR_8922
   2 ATP [cytosol] + 2 H2O [cytosol] + 3 L-metanephrine [cytosol] => 2 ADP [cytosol] + 2 H+ [cytosol] + 3 L-metanephrine [extracellular] + 2 Pi [cytosol]

3559. Transport of Metanephrine (MEPIt)
   L-metanephrine [extracellular] <=> L-metanephrine [cytosol]
   Evidence: PMID 24870542

3560. Metanephrine Secretion via Secretory Vesicle (ATP Driven) (MEPIVESSte), EC 1.1.1.37
   ATP [cytosol] + H2O [cytosol] + L-metanephrine [cytosol] => ADP [cytosol] + H+ [cytosol] + L-metanephrine [extracellular] + Pi [cytosol]

3561. HMR_8923
   ATP [cytosol] + H2O [cytosol] + phylloquinone [extracellular] => ADP [cytosol] + H+ [cytosol] + phylloquinone [cytosol] + Pi [cytosol]

3562. Transport of Vitamin K into Lymph (VITKtl)
   phylloquinone [cytosol] => phylloquinone [extracellular]
   Evidence: PMID 18841274

3563. HMR_8929
   D-proline [extracellular] + H+ [extracellular] => D-proline [cytosol] + H+ [cytosol]
   Genes: ENSOTSG00005014384

3564. HMR_8928
   D-proline [cytosol] + H+ [cytosol] <=> D-proline [lysosome] + H+ [lysosome]
   Genes: ENSOTSG00005014384

3565. D-Proline Transport, Extracellular (PRO_Dtde)
   D-proline [cytosol] <=> D-proline [extracellular]

3566. HMR 9178 (HMR_9178)
   etiocholanolone [cytosol] <=> etiocholanolone [extracellular]

3567. HMR 9180 (HMR_9180)
   D-ornithine [cytosol] <=> D-ornithine [extracellular]

3568. Transport of Ornithine, Extracellular Space (ORN_Dte)
   D-ornithine [cytosol] + H+ [extracellular] <=> D-ornithine [extracellular] + H+ [cytosol]
   Evidence: PMID 12807890

3569. HMR_9195
   creatinine [cytosol] <=> creatinine [extracellular]
   Genes: LOC112217435 or ENSOTSG00005044408 or slc22a2

3570. HMR 9619 (HMR_9619)
   creatinine [extracellular] + H+ [extracellular] => creatinine [cytosol] + H+ [cytosol]
   Genes: LOC112267107 or ENSOTSG00005002921 or LOC112252094 or LOC112266135 or LOC112265530 or slc47a1

3571. HMR_2116
   vitamin D3 [cytosol] + H+ [inner mitochondria] => H+ [mitochondria] + vitamin D3 [mitochondria]
   Genes: LOC112220905 or ENSOTSG00005014899

3572. Vitamin D3 Transport from Mitochondria (VITD3tm)
   vitamin D3 [mitochondria] => vitamin D3 [cytosol]

3573. Vitamin D3 Transport in Mitochondria (VITD3tm3)
   vitamin D3 [cytosol] => vitamin D3 [mitochondria]

3574. HMR 2127 (HMR_2127)
   calcitriol [cytosol] <=> calcitriol [mitochondria]

3575. HMR_2141, EC 1.14.13.126
   calcitriol + H+ + NADPH + O2 => calcitetrol + H2O + NADP+  (mitochondria)
   Genes: cyp24a1 or LOC112267058

3576. HMR_4743
   5-aminolevulinate [cytosol] <=> 5-aminolevulinate [mitochondria]

3577. HMR_6332
   ATP [mitochondria] + dADP [cytosol] => ATP [cytosol] + dADP [mitochondria]
   Genes: mif4gdb
   Evidence: PMID 14598172

3578. HMR_7804
   dADP [mitochondria] + dCDP [cytosol] <=> dADP [cytosol] + dCDP [mitochondria]
   Genes: mif4gdb

3579. HMR_6335
   ADP [mitochondria] + dADP [cytosol] => ADP [cytosol] + dADP [mitochondria]
   Genes: mif4gdb
   Evidence: PMID 14598172

3580. HMR_7806
   dADP [mitochondria] + dGDP [cytosol] <=> dADP [cytosol] + dGDP [mitochondria]
   Genes: mif4gdb

3581. HMR_7812
   dADP [cytosol] + dUDP [mitochondria] <=> dADP [mitochondria] + dUDP [cytosol]
   Genes: mif4gdb

3582. HMR_7820
   dADP [cytosol] + dTDP [mitochondria] <=> dADP [mitochondria] + dTDP [cytosol]
   Genes: mif4gdb

3583. HMR_7831
   dADP [mitochondria] + dUTP [cytosol] => dADP [cytosol] + dUTP [mitochondria]
   Genes: mif4gdb

3584. HMR_7838
   dADP [mitochondria] + dTTP [cytosol] => dADP [cytosol] + dTTP [mitochondria]
   Genes: mif4gdb

3585. HMR_7844
   dADP [mitochondria] + dCTP [cytosol] => dADP [cytosol] + dCTP [mitochondria]
   Genes: mif4gdb

3586. HMR_7847
   dADP [mitochondria] + dGTP [cytosol] => dADP [cytosol] + dGTP [mitochondria]
   Genes: mif4gdb

3587. HMR_7854
   dADP [mitochondria] + dATP [cytosol] => dADP [cytosol] + dATP [mitochondria]
   Genes: mif4gdb

3588. HMR_7808
   dTDP [cytosol] + dUDP [mitochondria] <=> dTDP [mitochondria] + dUDP [cytosol]
   Genes: mif4gdb

3589. HMR_7818
   dGDP [cytosol] + dTDP [mitochondria] <=> dGDP [mitochondria] + dTDP [cytosol]
   Genes: mif4gdb

3590. HMR_7810
   dGDP [cytosol] + dUDP [mitochondria] <=> dGDP [mitochondria] + dUDP [cytosol]
   Genes: mif4gdb

3591. HMR_7824
   dCDP [mitochondria] + dGDP [cytosol] <=> dCDP [cytosol] + dGDP [mitochondria]
   Genes: mif4gdb

3592. HMR_7814
   dCDP [cytosol] + dUDP [mitochondria] <=> dCDP [mitochondria] + dUDP [cytosol]
   Genes: mif4gdb

3593. HMR_7822
   dCDP [cytosol] + dTDP [mitochondria] <=> dCDP [mitochondria] + dTDP [cytosol]
   Genes: mif4gdb

3594. HMR_7830
   dATP [cytosol] + dCDP [mitochondria] => dATP [mitochondria] + dCDP [cytosol]
   Genes: mif4gdb

3595. HMR_7825
   ADP [mitochondria] + dCDP [cytosol] => ADP [cytosol] + dCDP [mitochondria]
   Genes: mif4gdb

3596. HMR_7832
   dCDP [mitochondria] + dUTP [cytosol] => dCDP [cytosol] + dUTP [mitochondria]
   Genes: mif4gdb

3597. HMR_7826
   ATP [mitochondria] + dCDP [cytosol] => ATP [cytosol] + dCDP [mitochondria]
   Genes: mif4gdb

3598. HMR_7840
   dCDP [mitochondria] + dTTP [cytosol] => dCDP [cytosol] + dTTP [mitochondria]
   Genes: mif4gdb

3599. HMR_7841
   dCDP [mitochondria] + dCTP [cytosol] => dCDP [cytosol] + dCTP [mitochondria]
   Genes: mif4gdb

3600. HMR_7852
   dCDP [mitochondria] + dGTP [cytosol] => dCDP [cytosol] + dGTP [mitochondria]
   Genes: mif4gdb

3601. HMR_7815
   ATP [mitochondria] + dTDP [cytosol] => ATP [cytosol] + dTDP [mitochondria]
   Genes: mif4gdb

3602. HMR_7827
   dTDP [mitochondria] + dUTP [cytosol] => dTDP [cytosol] + dUTP [mitochondria]
   Genes: mif4gdb

3603. HMR_7816
   ADP [mitochondria] + dTDP [cytosol] => ADP [cytosol] + dTDP [mitochondria]
   Genes: mif4gdb

3604. HMR_7836
   dTDP [mitochondria] + dTTP [cytosol] => dTDP [cytosol] + dTTP [mitochondria]
   Genes: mif4gdb

3605. HMR_7856
   dTDP [cytosol] <=> dTDP [nucleus]

3606. HMR_7848
   dATP [cytosol] + dTDP [mitochondria] => dATP [mitochondria] + dTDP [cytosol]
   Genes: mif4gdb

3607. HMR_7850
   dGTP [cytosol] + dTDP [mitochondria] => dGTP [mitochondria] + dTDP [cytosol]
   Genes: mif4gdb

3608. HMR_6334
   ATP [mitochondria] + dUDP [cytosol] => ATP [cytosol] + dUDP [mitochondria]
   Genes: mif4gdb
   Evidence: PMID 14598172

3609. HMR_7828
   dUDP [mitochondria] + dUTP [cytosol] => dUDP [cytosol] + dUTP [mitochondria]
   Genes: mif4gdb

3610. HMR_6337
   ADP [mitochondria] + dUDP [cytosol] => ADP [cytosol] + dUDP [mitochondria]
   Genes: mif4gdb
   Evidence: PMID 14598172

3611. HMR_7835
   dTTP [cytosol] + dUDP [mitochondria] => dTTP [mitochondria] + dUDP [cytosol]
   Genes: mif4gdb

3612. HMR_7858
   dUDP [cytosol] <=> dUDP [nucleus]

3613. HMR_7839
   dATP [cytosol] + dUDP [mitochondria] => dATP [mitochondria] + dUDP [cytosol]
   Genes: mif4gdb

3614. HMR_7842
   dCTP [cytosol] + dUDP [mitochondria] => dCTP [mitochondria] + dUDP [cytosol]
   Genes: mif4gdb

3615. HMR_7849
   dGTP [cytosol] + dUDP [mitochondria] => dGTP [mitochondria] + dUDP [cytosol]
   Genes: mif4gdb

3616. HMR_7829
   dGDP [mitochondria] + dUTP [cytosol] => dGDP [cytosol] + dUTP [mitochondria]
   Genes: mif4gdb

3617. HMR_6333
   ATP [mitochondria] + dGDP [cytosol] => ATP [cytosol] + dGDP [mitochondria]
   Genes: mif4gdb
   Evidence: PMID 14598172

3618. HMR_7837
   dGDP [mitochondria] + dTTP [cytosol] => dGDP [cytosol] + dTTP [mitochondria]
   Genes: mif4gdb

3619. HMR_6336
   ADP [mitochondria] + dGDP [cytosol] => ADP [cytosol] + dGDP [mitochondria]
   Genes: mif4gdb
   Evidence: PMID 14598172

3620. HMR_7843
   dCTP [cytosol] + dGDP [mitochondria] => dCTP [mitochondria] + dGDP [cytosol]
   Genes: mif4gdb

3621. HMR_7851
   dGDP [mitochondria] + dGTP [cytosol] => dGDP [cytosol] + dGTP [mitochondria]
   Genes: mif4gdb

3622. HMR_7853
   dATP [cytosol] + dGDP [mitochondria] => dATP [mitochondria] + dGDP [cytosol]
   Genes: mif4gdb

3623. HMR 9179 (HMR_9179)
   D-ornithine [cytosol] <=> D-ornithine [peroxisome]

3624. Transport of Ornithine, Peroxisomal (ORN_Dtx)
   D-ornithine [peroxisome] + H+ [cytosol] <=> D-ornithine [cytosol] + H+ [peroxisome]
   Evidence: PMID 12807890

3625. HMR_5424
   N-acetylneuraminate [cytosol] <=> N-acetylneuraminate [nucleus]

3626. HMR_8828
   PI pool [cytosol] <=> PI pool [nucleus]

3627. HMR_8894
   GMP [cytosol] <=> GMP [nucleus]

3628. HMR_7196
   H+ [cytosol] + N-acetylneuraminate [cytosol] <=> H+ [lysosome] + N-acetylneuraminate [lysosome]
   Genes: slc17a5 or ENSOTSG00005031407

3629. HMR 7727 (HMR_7727)
   GMP [cytosol] <=> GMP [lysosome]

3630. HMR_6577
   PI pool [cytosol] <=> PI pool [Golgi apparatus]

3631. HMR_7331
   GMP [cytosol] <=> GMP [Golgi apparatus]

3632. HMR_7733
   GDP-L-fucose [cytosol] + GMP [Golgi apparatus] <=> GDP-L-fucose [Golgi apparatus] + GMP [cytosol]
   Genes: ENSOTSG00005042473

3633. HMR_1672
   7alpha-hydroxycholest-4-en-3-one [cytosol] <=> 7alpha-hydroxycholest-4-en-3-one [endoplasmic reticulum]
   Evidence: PMID 12543708

3634. Active Transport (r1024)
   7alpha-hydroxycholest-4-en-3-one [endoplasmic reticulum] + ATP [endoplasmic reticulum] + H2O [endoplasmic reticulum] => 7alpha-hydroxycholest-4-en-3-one [cytosol] + ADP [endoplasmic reticulum] + H+ [endoplasmic reticulum] + Pi [endoplasmic reticulum]
   Evidence: PMID 12543708

3635. Transport of 7Alpha-Hydroxycholest-4-En-3-One, Active Transport (XOL7AONEATP)
   7alpha-hydroxycholest-4-en-3-one [cytosol] + ATP [cytosol] + H2O [cytosol] => ADP [cytosol] + H+ [cytosol] + Pi [cytosol] + 7alpha-hydroxycholest-4-en-3-one [extracellular]
   Genes: ENSOTSG00005004482 or ENSOTSG00005024898 or ENSOTSG00005024910 or abcc2 or abcc10 or LOC112237723 or ENSOTSG00005039525 or LOC112245792 or ENSOTSG00005039845
   Evidence: PMID 19498215

3636. Transport of 7Alpha-Hydroxycholest-4-En-3-One, Sodium Symport (XOL7AONEt)
   7alpha-hydroxycholest-4-en-3-one [cytosol] + Na+ [cytosol] <=> Na+ [extracellular] + 7alpha-hydroxycholest-4-en-3-one [extracellular]
   Genes: ENSOTSG00005009040 or ENSOTSG00005009582 or ENSOTSG00005016698 or LOC112235213 or ENSOTSG00005043895
   Evidence: PMID 19498215

3637. HMR_5203
   apoB100 [cytosol] => apoB100 [endoplasmic reticulum]
   Evidence: PMID 12006608

3638. HMR_5207
   apoC1 [cytosol] => apoC1 [endoplasmic reticulum]
   Evidence: PMID 12006608

3639. HMR_5209
   apoC2 [cytosol] => apoC2 [endoplasmic reticulum]
   Evidence: PMID 12006608

3640. HMR_5210
   apoC3 [cytosol] => apoC3 [endoplasmic reticulum]
   Evidence: PMID 12006608

3641. HMR_5211
   apoE [cytosol] => apoE [endoplasmic reticulum]
   Evidence: PMID 12006608

3642. HMR_8553
   LTD4 [cytosol] <=> LTD4 [endoplasmic reticulum]

3643. HMR 9177 (HMR_9177)
   etiocholanolone [cytosol] <=> etiocholanolone [endoplasmic reticulum]

3644. Transport of 3Alpha-Hydroxy-5Beta-Androstan-17-One, Endoplasmatic Reticulum (AHANDROSTANtr)
   ATP [cytosol] + etiocholanolone [endoplasmic reticulum] + H2O [cytosol] => ADP [cytosol] + etiocholanolone [cytosol] + H+ [cytosol] + Pi [cytosol]
   Evidence: PMID 15290871

3645. Transport of 3Alpha-Hydroxy-5Beta-Androstan-17-One, Extracellular (AHANDROSTANte)
   ATP [cytosol] + etiocholanolone [cytosol] + H2O [cytosol] => ADP [cytosol] + etiocholanolone [extracellular] + H+ [cytosol] + Pi [cytosol]
   Genes: LOC112225560
   Evidence: PMID 15290871

3646. Transport of Pristanoyl Coenzyme A, Peroxisomal (PRISTCOAtx)
   Pristanoyl Coenzyme A [peroxisome] <=> Pristanoyl Coenzyme A [cytosol]

3647. Transport of Pristanoylcoa from Cytosol to Peroxisomes. (PRISTCOAtcx)
   ATP [cytosol] + H2O [cytosol] + Pristanoyl Coenzyme A [cytosol] => ADP [cytosol] + H+ [cytosol] + Pi [cytosol] + Pristanoyl Coenzyme A [peroxisome]
   Genes: abcd3a or LOC112227042 or LOC112260366 or LOC112215534
   Evidence: PMID 11356164

3648. Phosphatidylserine Scramblase (PS_HStg)
   PS-LD pool [cytosol] <=> PS-LD pool [Golgi apparatus]
   Evidence: PMID 10856717

3649. Phosphatidylserine Flippase (PSFLIP)
   ATP [cytosol] + H2O [cytosol] + PS-LD pool [extracellular] => ADP [cytosol] + H+ [cytosol] + Pi [cytosol] + PS-LD pool [cytosol]
   Genes: ENSOTSG00005025580 or LOC112221113 or ENSOTSG00005039060
   Evidence: PMID 10198212, 10856717, 11353404

3650. Phosphatidylserine Flippase (PSFLIPm)
   ATP [cytosol] + H2O [cytosol] + PS-LD pool [cytosol] => ADP [cytosol] + H+ [cytosol] + Pi [cytosol] + PS-LD pool [mitochondria]
   Genes: ENSOTSG00005025580 or LOC112221113 or ENSOTSG00005039060
   Evidence: PMID 10198212, 10856717, 11353404

3651. Transport of Phosphatidylserine (PSt3), EC 2.7.8.8
   PS-LD pool [extracellular] <=> PS-LD pool [cytosol]

3652. Phosphatidylserine Transport by ABCa1 (PSHSABCtc)
   ATP [cytosol] + H2O [cytosol] + PS-LD pool [cytosol] => ADP [cytosol] + H+ [cytosol] + Pi [cytosol] + PS-LD pool [extracellular]
   Genes: ENSOTSG00005015678 or LOC112256275 or ENSOTSG00005019325 or abca1b or ENSOTSG00005040583

3653. Cholesterol Ester Transporter (XOLEST2te)
   cholesterol-ester pool [extracellular] <=> cholesterol-ester pool [cytosol]
   Evidence: PMID 12840657

3654. Transport of Cholesterol Ester (XOLEST2HSTDle)
   cholesterol-ester pool [cytosol] => cholesterol-ester pool [extracellular]

3655. Release of B12 by SIMPle Diffusion (CBLTDe)
   cobamide-coenzyme [cytosol] => cobamide-coenzyme [extracellular]

3656. Transport of Adenosylcobalamin into the Intestine (CBLtle)
   cobamide-coenzyme [extracellular] => cobamide-coenzyme [cytosol]
   Genes: cubn and LOC121845442

3657. Transport of Glycylproline by the Apical Pept1 Amino Acid Transporters (GLYPROPEPT1tc)
   H+ [extracellular] + Glycylproline [extracellular] => H+ [cytosol] + Glycylproline [cytosol]
   Genes: slc15a1a
   Evidence: PMID 7858848, 14965252, 14977407, 10330047

3658. Transport of Glycylproline (GLYPROt)
   Glycylproline [cytosol] <=> Glycylproline [extracellular]
   Evidence: PMID 24870542

3659. Transport of Leucylleucine by the Apical Pept1 Amino Acid Transporters (LEULEUPEPT1tc)
   H+ [extracellular] + Leucylleucine [extracellular] => H+ [cytosol] + Leucylleucine [cytosol]
   Genes: slc15a1a
   Evidence: PMID 7858848, 14965252, 14977407, 10330047

3660. Transport of Leucylleucine, Reversible (LEULEUt)
   Leucylleucine [cytosol] <=> Leucylleucine [extracellular]
   Evidence: PMID 24870542

3661. Transport of Prolylglycine by the Apical Pept1 Amino Acid Transporters (PROGLYPEPT1tc)
   H+ [extracellular] + L-Prolinylglycine [extracellular] => H+ [cytosol] + L-Prolinylglycine [cytosol]
   Genes: slc15a1a
   Evidence: PMID 7858848, 14965252, 14977407, 10330047

3662. Transport of Prolylglycine (PROGLyt)
   L-Prolinylglycine [cytosol] <=> L-Prolinylglycine [extracellular]
   Evidence: PMID 24870542

3663. Tanslocation of 1-Alpha, 25-Dihydroxyvitamin D3 to Nucleus (1a25DHVITD3TRn)
   calcitriol [cytosol] => calcitriol [nucleus]
   Evidence: PMID 16374421

3664. Vitamin Transport by ABCa4 (RETABCtc)
   ATP [cytosol] + H2O [cytosol] + retinal [extracellular] => ADP [cytosol] + H+ [cytosol] + Pi [cytosol] + retinal [cytosol]
   Genes: LOC112215532 or LOC112259680 or ENSOTSG00005041308

3665. Transport of Retinal (RETINALt)
   retinal [cytosol] <=> retinal [extracellular]
   Evidence: PMID 24870542

3666. Transport of O-Propanoylcarnitine (PCRNte)
   Na+ [cytosol] + O-propanoylcarnitine [cytosol] => Na+ [extracellular] + O-propanoylcarnitine [extracellular]
   Genes: oatx or LOC112228251 or ENSOTSG00005016408 or LOC112250059 or LOC112265887 or LOC112259374 or ENSOTSG00005047217

3667. Transport of O-Propanoylcarnitine, Sodium Symport (HC02149td)
   O-propanoylcarnitine [cytosol] <=> O-propanoylcarnitine [extracellular]

3668. Transport of O-Propanoylcarnitine (PCRNtr)
   O-propanoylcarnitine [extracellular] <=> O-propanoylcarnitine [cytosol]

3669. Transport of 6Z,9Z-Octadecadienoylcarnitine (LNELDCCRNte)
   (6Z,9Z)-octadecadienoylcarnitine [cytosol] + Na+ [cytosol] => Na+ [extracellular] + (6Z,9Z)-octadecadienoylcarnitine [extracellular]
   Genes: oatx or LOC112228251 or ENSOTSG00005016408 or LOC112250059 or LOC112265887 or LOC112259374 or ENSOTSG00005047217